PpGpp biosynthesis in Pseudonocardia bannensis

Class: Purine metabolism. Proteins placed by automatic annotation (unreviewed entries).

Sub-pathway: ppGpp from GTP
Step 1 of 2: GTP diphosphokinase (EC 2.7.6.5). Genes: HF519_05010 (A0A848DEE4)
  GTP + ATP = guanosine 3'-diphosphate 5'-triphosphate + AMP [RHEA:22088]
